Organism: Chryseobacterium hagamense. Proteins placed by automatic annotation (unreviewed entries).

Member: dTDP-4-dehydrorhamnose 3,5-epimerase (EC 5.1.3.13). Genes: rmlC (CHA01nite_18890, A0A511YLS7)
  dTDP-4-dehydro-6-deoxy-alpha-D-glucose = dTDP-4-dehydro-beta-L-rhamnose [RHEA:16969]
Member: dTDP-4-dehydrorhamnose reductase (EC 1.1.1.133). Genes: rmlD (CHA01nite_16580, A0A511YL43)
  dTDP-beta-L-rhamnose + NADP(+) = dTDP-4-dehydro-beta-L-rhamnose + NADPH + H(+) [RHEA:21796]

Pathway: dTDP-L-rhamnose biosynthesis (carbohydrate biosynthesis) in Chryseobacterium hagamense.
